Fatty acid biosynthesis in Algoriphagus machipongonensis

Class: Lipid metabolism. Proteins placed by automatic annotation (unreviewed entries).

Member: beta-ketoacyl-[acyl-carrier-protein] synthase III (EC 2.3.1.180). Genes: fabH (ALPR1_13580, A3HTT7), fabH (ALPR1_15269, A3I0K5)
  malonyl-[ACP] + acetyl-CoA + H(+) = 3-oxobutanoyl-[ACP] + CO2 + CoA [RHEA:12080]
Member: 3-oxoacyl-[acyl-carrier-protein] reductase (EC 1.1.1.100). Genes: ALPR1_18883 (A3HX08)
  a (3R)-hydroxyacyl-[ACP] + NADP(+) = a 3-oxoacyl-[ACP] + NADPH + H(+) [RHEA:17397]
Member: beta-ketoacyl-[acyl-carrier-protein] synthase I (EC 2.3.1.41); beta-ketoacyl-[acyl-carrier-protein] synthase II (EC 2.3.1.179). Genes: ALPR1_12865 (A3HTE4), ALPR1_15104 (A3I0H2)
  a fatty acyl-[ACP] + malonyl-[ACP] + H(+) = a 3-oxoacyl-[ACP] + holo-[ACP] + CO2 [RHEA:22836]
  (9Z)-hexadecenoyl-[ACP] + malonyl-[ACP] + H(+) = 3-oxo-(11Z)-octadecenoyl-[ACP] + holo-[ACP] + CO2 [RHEA:55040]
Other members. Genes: ALPR1_13590 (A3HTT9), acpP (ALPR1_15099, A3I0H1)
